Organism: Homo sapiens

Components:
- HGS (Hepatocyte growth factor-regulated tyrosine kinase substrate, UniProt O14964)
- ADGRA3 (Adhesion G protein-coupled receptor A3, UniProt Q8IWK6)
- STAM (Signal transducing adapter molecule 1, UniProt Q92783)
- TGM7 (Protein-glutamine gamma-glutamyltransferase Z, UniProt Q96PF1)

hu.MAP: huMAP3_05520.1
Evidence: machine learning method evidence used in automatic assertion (ECO:0008004)

Complex: Predicted complex ADGRA3-HGS-STAM-TGM7
Complex Portal accession: CPX-23985